Lipoprotein biosynthesis (signal peptide cleavage) in Flavobacterium croceum DSM 17960

Class: Protein modification. Proteins placed by automatic annotation (unreviewed entries).

Other members. Genes: lspA (Q361_101307, A0A2S4NBW1)
